Tryptophan metabolism in Capnocytophaga granulosa ATCC 51502
Subsystem of AGORA2 Capnocytophaga granulosa ATCC 51502, a genome-scale metabolic model of Capnocytophaga granulosa ATCC 51502, version 2.01. It holds 8 reactions and 10 genes.

- chorismate + L-glutamine → anthranilate + L-glutamate + proton + Pyruvate in the cytosol. anthranilate synthase (EC 4.1.3.27), encoded by 641143.3.748_2_5.peg or 641143.3.749_1.peg.
- anthranilate + 5-Phospho-alpha-D-ribose 1-diphosphate → Diphosphate + N-(5-Phospho-D-ribosyl)anthranilate in the cytosol. anthranilate phosphoribosyltransferase (EC 2.4.2.18), encoded by 641143.3.748_2_5.peg.
- N-(5-Phospho-D-ribosyl)anthranilate ⇌ 1-(2-Carboxyphenylamino)-1-deoxy-D-ribulose 5-phosphate in the cytosol. phosphoribosylanthranilate isomerase (EC 5.3.1.24), encoded by 641143.3.744_6.peg.
- 1-(2-Carboxyphenylamino)-1-deoxy-D-ribulose 5-phosphate + proton → C-(3-Indolyl)-glycerol 3-phosphate + Carbon dioxide + Water in the cytosol. indole-3-glycerol-phosphate synthase (EC 4.1.1.48), encoded by 641143.3.745_9.peg.
- C-(3-Indolyl)-glycerol 3-phosphate + L-serine → Glyceraldehyde 3-phosphate + Water + L-tryptophan in the cytosol. tryptophan synthase (indoleglycerol phosphate) (EC 4.2.1.20), encoded by 641143.3.742_10.peg or 641143.3.743_11.peg.
- C-(3-Indolyl)-glycerol 3-phosphate → Glyceraldehyde 3-phosphate + Indole in the cytosol. tryptophan synthase (indoleglycerol phosphate) (EC 4.1.2.8, 4.2.1.20), encoded by 641143.3.peg.742 or 641143.3.peg.743.
- Indole + L-serine → Water + L-tryptophan in the cytosol. tryptophan synthase (indole) (EC 4.2.1.122, 4.2.1.20), encoded by 641143.3.peg.742 or 641143.3.peg.743.
- chorismate + Ammonium → anthranilate + Water + proton + Pyruvate in the cytosol. anthranilate synthase 2 (EC 4.1.3.27), encoded by 641143.3.peg.748 or 641143.3.peg.749.

Genes: 641143.3.748_2_5.peg, 641143.3.749_1.peg, 641143.3.peg.748, 641143.3.peg.749, 641143.3.745_9.peg, 641143.3.744_6.peg, 641143.3.742_10.peg, 641143.3.743_11.peg, 641143.3.peg.742, 641143.3.peg.743